Membrane bioenergetics in Marinactinospora thermotolerans DSM 45154
Subsystem of EMBL GEMs Marinactinospora thermotolerans DSM 45154, a genome-scale metabolic model of Marinactinospora thermotolerans DSM 45154. It holds 3 reactions and 3 genes.
The model file names no subsystems; reactions are grouped by the subsystem or pathway that their identifiers have in BiGG, VMH, KEGG or MetaCyc, so a group may be only a fragment of its pathway.

reaction | equation | compartment | EC | gene rule | PMID
FMN reductase  NADPH dependent | FMN + H+ + Nicotinamide adenine dinucleotide phosphate - reduced -> Nicotinamide adenine dinucleotide phosphate + Flavin mononucleotide reduced | cytosol | - | - | -
NADH dehydrogenase  Menaquinone 7  no proton | H+ + Nicotinamide adenine dinucleotide - reduced + Menaquinone 7 -> Nicotinamide adenine dinucleotide + Menaquinol 7 | cytosol | - | WP_078760360.1 | -
Nitrate reductase | 2 H+ [cytosol] + Nitrate [cytosol] + Menaquinol 7 [cytosol] -> H2O [cytosol] + Nitrite [cytosol] + 2 H+ [extracellular space] + Menaquinone 7 [cytosol] | several | - | WP_078761303.1 and WP_078761304.1 | -